Organism: Arabidopsis thaliana
Source: PlantRegMap

Targets with a motif in open or footprinted chromatin (881):
ABCG28, ABCI12, ABIL2, ACA1, ACBP5, ACLA-1, ACO2, ADF11, ADR1-L1, AER, AGP6, AIR9, ALF5, AMT1;1, APRL5, ARFD1A, ASA1, ASE1, AT1G01800, AT1G02040, AT1G02360, AT1G02405, AT1G02410, AT1G02420, AT1G02610,
AT1G03040, AT1G03220, AT1G03370, AT1G04200, AT1G05060, AT1G05450, AT1G05575, AT1G05700, AT1G05950, AT1G06135, AT1G06640, AT1G07160, AT1G07170, AT1G07310, AT1G10040, AT1G10050, AT1G11330, AT1G12030, AT1G12250, AT1G12760, AT1G13000, AT1G13310, AT1G13380, AT1G13480, AT1G13510,
AT1G13550, AT1G13750, AT1G14010, AT1G14820, AT1G15350, AT1G15430, AT1G15450, AT1G15530, AT1G15710, AT1G15760, AT1G15810, AT1G15840, AT1G16100, AT1G16670, AT1G16930, AT1G17850, AT1G17860, AT1G18382, AT1G18820, AT1G19210, AT1G19380, AT1G19390, AT1G19430, AT1G20410, AT1G20420,
AT1G20515, AT1G20640, AT1G21280, AT1G21281, AT1G21326, AT1G21380, AT1G22403, AT1G22550, AT1G22570, AT1G23710, AT1G23840, AT1G25390, AT1G25460, AT1G26100, AT1G26380, AT1G26470, AT1G26690, AT1G26773, AT1G27330, AT1G27470, AT1G27480, AT1G28250, AT1G28990, AT1G29290, AT1G30540,
AT1G30550, AT1G30680, AT1G30700, AT1G30720, AT1G31220, AT1G33250, AT1G33600, AT1G33610, AT1G34050, AT1G34750, AT1G35430, AT1G36622, AT1G44030, AT1G44160, AT1G45015, AT1G45170, AT1G45180, AT1G48100, AT1G48640, AT1G50730, AT1G51820, AT1G51823, AT1G51850, AT1G52191, AT1G52200,
AT1G53163, AT1G53325, AT1G53330, AT1G53350, AT1G53366, AT1G53370, AT1G53625, AT1G53633, AT1G53635, AT1G54460, AT1G54700, AT1G54740, AT1G55152, AT1G55450, AT1G55460, AT1G55700, AT1G55750, AT1G55830, AT1G56540, AT1G57700, AT1G59910, AT1G59960, AT1G59970, AT1G60010, AT1G60380,
AT1G61400, AT1G61460, AT1G61470, AT1G61575, AT1G63230, AT1G63580, AT1G63660, AT1G63730, AT1G63740, AT1G63750, AT1G64330, AT1G64380, AT1G65481, AT1G65483, AT1G65870, AT1G66090, AT1G66530, AT1G66900, AT1G67310, AT1G67530, AT1G68070, AT1G68470, AT1G68940, AT1G69030, AT1G69450,
AT1G69900, AT1G69910, AT1G70810, AT1G71170, AT1G73490, AT1G73740, AT1G74870, AT1G74990, AT1G75860, AT1G75870, AT1G76120, AT1G76330, AT1G77122, AT1G77810, AT1G78830, AT1G80450, AT1G80520, AT2G03630, AT2G03810, AT2G04680, AT2G05160, AT2G05910, AT2G14080, AT2G14830, AT2G15830,
AT2G16530, AT2G16595, AT2G17760, AT2G19060, AT2G19130, AT2G21550, AT2G21840, AT2G22426, AT2G22880, AT2G23200, AT2G23520, AT2G23830, AT2G24300, AT2G25200, AT2G27389, AT2G27590, AT2G28460, AT2G28970, AT2G30020, AT2G30840, AT2G31800, AT2G31810, AT2G32030, AT2G32600, AT2G33400,
AT2G33847, AT2G33910, AT2G33950, AT2G34330, AT2G34350, AT2G34400, AT2G36600, AT2G37310, AT2G37320, AT2G38870, AT2G39410, AT2G39518, AT2G40113, AT2G40520, AT2G41640, AT2G41770, AT2G41780, AT2G41810, AT2G42060, AT2G42520, AT2G42770, AT2G42780, AT2G43590, AT2G43620, AT2G43690,
AT2G43850, AT2G44360, AT2G45685, AT2G46000, AT2G46150, AT2G46380, AT2G46915, AT2G47390, AT2G47630, AT3G02700, AT3G02710, AT3G03280, AT3G03700, AT3G04550, AT3G04780, AT3G05390, AT3G05670, AT3G05727, AT3G06142, AT3G06880, AT3G07540, AT3G08610, AT3G08910, AT3G08920, AT3G09960,
AT3G10090, AT3G12020, AT3G12030, AT3G12040, AT3G13030, AT3G13120, AT3G13175, AT3G13500, AT3G14740, AT3G15357, AT3G17270, AT3G17780, AT3G17850, AT3G18790, AT3G19690, AT3G19790, AT3G19800, AT3G20260, AT3G20380, AT3G20430, AT3G20850, AT3G21650, AT3G22060, AT3G22510, AT3G22800,
AT3G24068, AT3G24070, AT3G24190, AT3G24518, AT3G24610, AT3G25400, AT3G26440, AT3G26910, AT3G27150, AT3G27416, AT3G27420, AT3G29000, AT3G29034, AT3G29075, AT3G30345, AT3G43890, AT3G44718, AT3G44800, AT3G45710, AT3G46540, AT3G46920, AT3G46930, AT3G47543, AT3G47550, AT3G47670,
AT3G48070, AT3G48570, AT3G49130, AT3G49370, AT3G49400, AT3G49410, AT3G49540, AT3G50010, AT3G50190, AT3G50210, AT3G50764, AT3G50790, AT3G50900, AT3G51075, AT3G51280, AT3G51330, AT3G51440, AT3G52710, AT3G53270, AT3G53770, AT3G54680, AT3G54780, AT3G54790, AT3G55050, AT3G55080,
AT3G55605, AT3G55840, AT3G56410, AT3G57480, AT3G57700, AT3G57950, AT3G58600, AT3G58610, AT3G58770, AT3G59120, AT3G59310, AT3G59695, AT3G60520, AT3G61763, AT3G61770, AT3G62160, AT3G62840, AT3G63360, AT3G66654, AT4G00955, AT4G01700, AT4G01735, AT4G01740, AT4G01925, AT4G02200,
AT4G02250, AT4G02540, AT4G03460, AT4G08360, AT4G09130, AT4G09420, AT4G11440, AT4G11630, AT4G11860, AT4G12010, AT4G12240, AT4G13245, AT4G13500, AT4G13580, AT4G13860, AT4G14190, AT4G14370, AT4G15070, AT4G16190, AT4G16470, AT4G16475, AT4G16563, AT4G17215, AT4G17486, AT4G17940,
AT4G18810, AT4G18815, AT4G19110, AT4G19112, AT4G19460, AT4G20770, AT4G22530, AT4G22753, AT4G23515, AT4G23720, AT4G24090, AT4G24265, AT4G24290, AT4G24310, AT4G24840, AT4G26380, AT4G26470, AT4G27400, AT4G27480, AT4G27640, AT4G27654, AT4G28780, AT4G29490, AT4G30090, AT4G30150,
AT4G32360, AT4G32680, AT4G33620, AT4G34150, AT4G34180, AT4G34270, AT4G35987, AT4G36500, AT4G37250, AT4G38480, AT4G38932, AT4G38940, AT4G39560, AT4G40070, AT5G02370, AT5G02670, AT5G02680, AT5G03020, AT5G03140, AT5G03370, AT5G05230, AT5G05710, AT5G06450, AT5G07360, AT5G07400,
AT5G07940, AT5G08310, AT5G08450, AT5G08460, AT5G08660, AT5G09630, AT5G10690, AT5G10695, AT5G10820, AT5G10830, AT5G10880, AT5G11500, AT5G11620, AT5G11880, AT5G13470, AT5G14020, AT5G14030, AT5G14980, AT5G15870, AT5G15980, AT5G16170, AT5G16210, AT5G16940, AT5G17820, AT5G18360,
AT5G18420, AT5G19230, AT5G19700, AT5G20045, AT5G20660, AT5G23027, AT5G23340, AT5G24040, AT5G25050, AT5G25440, AT5G25450, AT5G25625, AT5G25630, AT5G26220, AT5G27510, AT5G27760, AT5G28295, AT5G36925, AT5G37210, AT5G38020, AT5G38212, AT5G38340, AT5G38610, AT5G38850, AT5G39770,
AT5G39850, AT5G40540, AT5G40590, AT5G41100, AT5G41140, AT5G41170, AT5G41920, AT5G42860, AT5G43960, AT5G44090, AT5G44585, AT5G44910, AT5G45310, AT5G45428, AT5G45430, AT5G45660, AT5G46510, AT5G46610, AT5G46780, AT5G47430, AT5G47435, AT5G47740, AT5G47980, AT5G48200, AT5G48770,
AT5G48780, AT5G51180, AT5G51380, AT5G52530, AT5G52815, AT5G53030, AT5G53940, AT5G53990, AT5G54170, AT5G54860, AT5G55131, AT5G55560, AT5G55600, AT5G55610, AT5G56350, AT5G57040, AT5G57230, AT5G58720, AT5G58784, AT5G59270, AT5G59410, AT5G59460, AT5G59470, AT5G59500, AT5G59700,
AT5G59990, AT5G60750, AT5G60760, AT5G61560, AT5G62060, AT5G62420, AT5G62560, AT5G63830, AT5G64710, AT5G65180, AT5G65290, AT5G65490, AT5G65495, AT5G65660, AT5G66240, AT5G66950, AT5G67340, AT5G67350, AT5G67630, ATB' GAMMA, ATE1, ATECP31, ATL15, ATPC2, ATR1,
ATSAC1B, BAK1, BIA1, BIK1, BIR1, BPEp, BRG1, CAM2, CARA, CAT2, CB5-C, CB5LP, CBL7, CERK1, CHIA, CK1, CNBT1, CNGC17, CNGC3, CNGC5, CNGC8, CNX5, COPT5, COX19-2, CP1,
CPC, CPK6, CRCK1, CRK10, CRK11, CRK18, CRK27, CRK34, CSLB01, CSLD5, CYCA3;4, CYP705A12, CYP705A22, CYP705A33, CYP705A6, CYP705A8, CYP71B34, CYP94B1, CYT1, CZF1, DAR6, DDI1, DIT2.1, DL1B, DL1C,
EDA8, EER4, ELF5A-3, emb1513, EMB2024, emb2731, emb2739, EMB2744, EMB3119, EMB3137, EML1, EP1, EP3, ERF53, ERO2, ERS, ETG1, EXO70C2, EXO70H1, FAH1, FBH1, FH8, FRO3, FUT10, G3Pp3,
GAD4, GB1, GCD1, GER1, GK-1, GLB3, GLP10, GLX2-4, GMII, GRP-3, GRP2B, GRP3S, GRXC2, GSO1, GSTF10, GSTU10, HA7, HAC4, HAE, HB24, HCEF1, HCF153, HIR2, HLECRK, HPT1,
HTB9, HVA22C, I-2, IDD12, IGMT2, IGMT3, IKU2, IPK2a, iqd21, ISU1, JAZ12, KAC1, KAT3, KCS7, La1, LAC11, LACS4, LECRKA4.1, LHCB3, LIL3:1, LLG3, LOL2, LPA1, LUL3, LUL4,
LYK4, LYK5, LYM2, MAPKKK14, MED10A, MED6, MEE16, MEE32, MEE39, MEE44, MEF3, MIR168a, MKS1, MLO12, MLO2, MMZ2, MORF4, MOT1, MRPL11, MS2, MSL4, mtHsc70-1, MTN1, MUR4, MVD1,
MYB12, NAC004, NAC062, NAK, NAR1, NBR1, NFU1, NGA1, NHO1, NiaP, NIP2;1, NIP3;1, NIP5;1, NLA, NodGS, NOXY2, NPR3, NPR4, NPY5, NRPD2B, NRPD7, NUDX27, OASA2, OBE1, OCT2,
OPCL1, ORP3C, OTP86, OVA5, OXA1, P4H5, PAB2, PANK2, PAP1, PBS2, PC-MYB1, PCFS4, PDE149, PDE318, PDE337, PEL1, PGGT-I, Phox1, PHS1, PHT1;4, PIP5K3, PIRL1, PIRL6, PLL3, PME44,
POLA2, PP2-A3, PP2-B5, pPLAIIIbeta, PRL, PRMT4A, PROPEP3, PROT2, ProT3, PRP4, PSF1, PSY1, PUB14, PUB22, PUB23, PUM6, PUP8, PWP2, PYD2, RAB8C, RABA6b, RAD50, RALFL33, RAP2.9, RBL6,
RBOHA, RBOHD, RECA2, RGXT2, RHF1A, RHS19, RLP13, RLP9, RNR1, ROL5, RPA70D, RPL4, RPM1, RS40, RSW3, RTL1, RTL2, SAE2, SAG24, SAUR21, SCE1, SCL13, SCPL19, SCRL21, SD2-5,
SDH2-3, SDH6, SDR5, SGR2, SHB1, SKIP1, sks4, SPL1, SPPL4, SS2, SSL3, SUB1, SULTR1;1, SUMO3, SYP42, SYTB, SZF1, TAP46, TAS3, TEJ, TIM13, TLP10, TOM22-V, TPC1, TPP2,
TPR3, TPS7, TT8, TTL3, TTL4, TUA4, TUB1, UGT71D1, UGT72B3, UGT85A2, UMAMIT10, USPL1, VAMP713, VPS35C, VRN5, WAKL4, WAKL6, WAVH2, WRKY15, WRKY17, WRKY19, WRKY26, WRKY29, WRKY30, WRKY48,
WRKY9, WRR4, XEG113, XT2, ZAT7, ZIP2

Regulon: WRKY50 targets
Transcription factor gene: AT5G26170
